Organism: Pan paniscus. Proteins placed by automatic annotation (unreviewed entries).

Sub-pathway: acetoacetate from (S)-3-hydroxy-3-methylglutaryl-CoA
Step 1 of 1: hydroxymethylglutaryl-CoA lyase (EC 4.1.3.4). Genes: ENSPPAG00000031355.1 (A0A2R9ALA9), ENSPPAG00000035201.1 (A0A2R9B522)
  (3S)-3-hydroxy-3-methylglutaryl-CoA = acetoacetate + acetyl-CoA [RHEA:24404]

Pathway: (S)-3-hydroxy-3-methylglutaryl-CoA degradation (metabolic intermediate metabolism) in Pan paniscus.
